# DNA replication - Corynebacterium minutissimum
KEGG pathway cmin03030
Organism: Corynebacterium minutissimum (Prokaryotes > Bacteria > Actinomycetota > Corynebacterium)
Projected from a reference pathway through KEGG orthologs, so not all of it need apply to this organism.
Class: Genetic Information Processing > Replication and repair

[Genes]
* polC (NCTC10288_00850): DNA polymerase III epsilon subunit [K02342; EC 2.7.7.7]
* dnaQ3 (NCTC10288_01392): DNA polymerase III, epsilon subunit [K02342; EC 2.7.7.7]
* dnaQ2 (NCTC10288_01424): DNA polymerase III subunit epsilon [K02342; EC 2.7.7.7]
* dnaQ1 (NCTC10288_02362): DNA polymerase III subunit epsilon [K02342; EC 2.7.7.7]
* dnaE (NCTC10288_00840): DNA polymerase III subunit alpha [K02337; EC 2.7.7.7]
* dnaX (NCTC10288_02368): DNA polymerase III subunits gamma and tau [K02343; EC 2.7.7.7]
* holB (NCTC10288_02310): DNA polymerase III subunit delta' [K02341; EC 2.7.7.7]
* holA (NCTC10288_00589): DNA polymerase III subunit delta [K02340; EC 2.7.7.7]
* dnaN (NCTC10288_02535): DNA polymerase III subunit beta [K02338; EC 2.7.7.7]
* dnaB (NCTC10288_00124): replicative DNA helicase [K02314; EC 5.6.2.3]
* dnaG (NCTC10288_00651): DNA primase [K02316; EC 2.7.7.101]
* ssb1 (NCTC10288_00122): single-stranded DNA-binding protein [K03111]
* ssb3 (NCTC10288_00512): Single-stranded DNA-binding protein [K03111]
* rnhA (NCTC10288_00740): Ribonuclease HI [K22316; EC 3.1.26.4, 3.1.3.73]
* rnhB (NCTC10288_00912): ribonuclease HII [K03470; EC 3.1.26.4]
* polA (NCTC10288_01135): DNA polymerase I [K02335; EC 2.7.7.7]
* ligA (NCTC10288_01423): NAD-dependent DNA ligase LigA [K01972; EC 6.5.1.2]
